Fructose and mannose metabolism in Nocardia niwae NBRC 108934 DSM 45340
Subsystem of EMBL GEMs Nocardia niwae NBRC 108934 DSM 45340, a genome-scale metabolic model of Nocardia niwae NBRC 108934 DSM 45340. It holds 3 reactions and 2 genes.
The model file names no subsystems; reactions are grouped by the subsystem or pathway that their identifiers have in BiGG, VMH, KEGG or MetaCyc, so a group may be only a fragment of its pathway.

reaction | equation | compartment | EC | gene rule | PMID
D Fructose 1 phosphate D glyceraldehyde 3 phosphate lyase | D-Fructose 1-phosphate <-> Dihydroxyacetone phosphate + D-Glyceraldehyde | cytosol | 4.1.2.13 | WP_063017482.1 | -
Mannose 1 phosphate guanylyltransferase | GTP + H+ + D-Mannose 1-phosphate -> GDP-D-mannose + Diphosphate | cytosol | 2.7.7.13 | WP_063022087.1 | -
L-rhamnose transport via proton symport | H+ [extracellular space] + L-Rhamnose [extracellular space] -> H+ [cytosol] + L-Rhamnose [cytosol] | several | - | - | -